Path2Models BMID000000142080: Peptidoglycan biosynthesis
Organism: Borrelia crocidurae (strain Achema)
14 reactions and 10 genes.
The model assigns no subsystems; reactions are grouped by the KEGG pathway of their KEGG reaction, so a group may be only a fragment of its pathway. Arrows are two-way because the pipeline did not curate directions.

reaction | equation | compartment | EC | gene rule | PMID
UDP-N-acetylmuramoyl-L-alanyl-D-glutamyl-meso-2,6-diaminoheptanedioate:D-alanyl-D-alanine ligase(ADP-forming) | H(+) + UDP-N-acetylmuramoyl-L-alanyl-D-glutamyl-6-carboxy-L-lysyl-D-alanyl-D-alanine + ADP + phosphate <-> UDP-N-acetylmuramoyl-L-alanyl-D-gamma-glutamyl-meso-2,6-diaminoheptanedioate(4-) + ATP + D-alanyl-D-alanine | intracellular | 6.3.2.10, 6.3.2.15 | Q7M_313 | -
D-alanine:D-alanine ligase (ADP-forming) | H(+) + D-alanyl-D-alanine + ADP + phosphate <-> 2 D-alanine zwitterion + ATP | intracellular | 6.3.2.4 | Q7M_200 | -
UDP-N-acetylmuramoyl-L-alanyl-D-glutamyl-L-lysine:alanyl-D-alanine ligase (ADP-forming) | H(+) + ADP + UDP-N-acetyl-alpha-D-muramoyl-L-alanyl-gamma-D-glutamyl-L-lysyl-D-alanyl-D-alanine + phosphate <-> ATP + D-alanyl-D-alanine + UDP-N-acetylmuramoyl-L-alanyl-D-gamma-glutamyl-L-lysine(3-) | intracellular | 6.3.2.10 | Q7M_313 | -
UDP-N-acetylmuramoyl-L-alanyl-D-glutamate:(L)-meso-2,6-diaminoheptanedioate gamma-ligase (ADP-forming) | H(+) + UDP-N-acetylmuramoyl-L-alanyl-D-gamma-glutamyl-meso-2,6-diaminoheptanedioate(4-) + ADP + phosphate <-> ATP + meso-2,6-diaminopimelic acid dizwitterion + UDP-N-acetylmuramoyl-L-alanyl-D-glutamate(4-) | intracellular | 6.3.2.13 | Q7M_201 | -
UDP-N-acetylmuramoyl-L-alanine:D-glutamate ligase(ADP-forming) | H(+) + ADP + phosphate + UDP-N-acetylmuramoyl-L-alanyl-D-glutamate(4-) <-> UDP-N-acetylmuramoyl-L-alaninate(3-) + ATP + D-glutamate | intracellular | 6.3.2.9 | Q7M_593 | -
UDP-N-acetylmuramate:L-alanine ligase (ADP-forming) | H(+) + UDP-N-acetylmuramoyl-L-alaninate(3-) + ADP + phosphate <-> ATP + L-alanine zwitterion + UDP-N-acetyl-alpha-D-muramate | intracellular | 6.3.2.8 | Q7M_833 | -
UDP-N-acetylmuramate:NADP+ oxidoreductase | H(+) + NADH(2-) + UDP-N-acetyl-3-O-(1-carboxylatovinyl)-alpha-D-glucosamine <-> UDP-N-acetyl-alpha-D-muramate + NAD(+) | intracellular | 1.1.1.158 | Q7M_606 | -
UDP-N-acetylmuramate:NADP+ oxidoreductase | H(+) + UDP-N-acetyl-3-O-(1-carboxylatovinyl)-alpha-D-glucosamine + NADPH <-> NADP(+) + UDP-N-acetyl-alpha-D-muramate | intracellular | 1.1.1.158 | Q7M_606 | -
undecaprenyl-diphosphate phosphohydrolase | H2O + Undecaprenyl diphosphate <-> H(+) + ditrans,octacis-undecaprenyl phosphate + phosphate | intracellular | 3.6.1.27 | Q7M_262 | -
UDPMurAc(oyl-L-Ala-D-gamma-Glu-L-Lys-D-Ala-D-Ala):undecaprenyl-phosphate phospho-N-acetylmuramoyl-pentapeptide-transferase | undecaprenyldiphosphonato-N-acetylmuramoyl-L-alanyl-D-gamma-glutamyl-L-lysyl-D-alanyl-D-alanine + UMP(2-) <-> UDP-N-acetyl-alpha-D-muramoyl-L-alanyl-gamma-D-glutamyl-L-lysyl-D-alanyl-D-alanine + ditrans,octacis-undecaprenyl phosphate | intracellular | 2.7.8.13 | Q7M_311 | -
UDP-N-acetylmuramoyl-L-alanyl-gamma-D-glutamyl-meso-2,6-diaminopimeloyl-D-alanyl-D-alanine:undecaprenyl-phosphate phospho-N-acetylmuramoyl-pentapeptide-transferase | UDP-N-acetylmuramoyl-L-alanyl-D-glutamyl-6-carboxy-L-lysyl-D-alanyl-D-alanine + ditrans,octacis-undecaprenyl phosphate <-> N-acetylmuramoyl-L-alanyl-D-glutamyl-meso-2,6-diaminopimelyl-D-alanyl-D-alanine-diphosphoundecaprenol + UMP(2-) | intracellular | 2.7.8.13 | Q7M_311 | -
UDP-N-acetyl-D-glucosamine:undecaprenyl-diphospho-N-acetylmuramoyl-L-alanyl-gamma-D-glutamyl-meso-2,6-diaminopimeloyl-D-alanyl-D-alanine 4-beta-N-acetylglucosaminlytransferase | H(+) + N-acetylmuramoyl-L-alanyl-D-glutamyl-meso-2,6-diaminopimelyl-D-alanyl-D-alanine-diphosphoundecaprenyl-N-acetylglucosamine + UDP <-> N-acetylmuramoyl-L-alanyl-D-glutamyl-meso-2,6-diaminopimelyl-D-alanyl-D-alanine-diphosphoundecaprenol + UDP-N-acetyl-alpha-D-glucosamine(2-) | intracellular | 2.4.1.227 | Q7M_778 | -
Phosphoenolpyruvate:UDP-N-acetyl-D-glucosamine 1-carboxyvinyl-transferase | UDP-N-acetyl-alpha-D-glucosamine(2-) + phosphoenolpyruvate <-> UDP-N-acetyl-3-O-(1-carboxylatovinyl)-alpha-D-glucosamine + phosphate | intracellular | 2.5.1.7 | Q7M_480 | -
UDP-N-acetyl-D-glucosamine:N-acetyl-alpha-D-muramyl(oyl-L-Ala-gamma-D-Glu-L-Lys-D-Ala-D-Ala)-diphosphoundecaprenol 4-beta-N-acetylglucosaminlytransferase | H(+) + undecaprenyldiphosphonato-N-acetyl-(N-acetylglucosaminyl)muramoyl-L-alanyl-gamma-D-glutamyl-L-lysyl-D-alanyl-D-alanine + UDP <-> undecaprenyldiphosphonato-N-acetylmuramoyl-L-alanyl-D-gamma-glutamyl-L-lysyl-D-alanyl-D-alanine + UDP-N-acetyl-alpha-D-glucosamine(2-) | intracellular | 2.4.1.227 | Q7M_778 | -